Phenylalanine, tyrosine and tryptophan biosynthesis - Luteolibacter luteus
KEGG pathway luo00400
Organism: Luteolibacter luteus (Prokaryotes > Bacteria > Verrucomicrobiota > Luteolibacter)
Genes are placed on KEGG's reference pathway by orthology. The organism may not use every step.
Class: Metabolism > Amino acid metabolism

Tryptophan biosynthesis, chorismate => tryptophan (module M00023, complete in this genome):
1) Chorismate => Anthranilate. Chorismate + Ammonia <=> Anthranilate + Pyruvate + H2O (R00985, EC 4.1.3.27). Catalysed by anthranilate synthase component I: trpE (HHL09_11155); anthranilate synthase component II: HHL09_11150. Alternatively: Chorismate + L-Glutamine <=> Anthranilate + Pyruvate + L-Glutamate (R00986, EC 4.1.3.27). Catalysed by anthranilate synthase component I: trpE; anthranilate synthase component II: HHL09_11150.
2) Anthranilate <=> N-(5-Phospho-D-ribosyl)anthranilate. N-(5-Phospho-D-ribosyl)anthranilate + Diphosphate <=> Anthranilate + 5-Phospho-alpha-D-ribose 1-diphosphate (R01073, EC 2.4.2.18). Catalysed by anthranilate phosphoribosyltransferase: trpD (HHL09_02795), HHL09_16675.
3) N-(5-Phospho-D-ribosyl)anthranilate <=> 1-(2-Carboxyphenylamino)-1-deoxy-D-ribulose 5-phosphate (R03509, EC 5.3.1.24). Catalysed by phosphoribosylanthranilate isomerase: HHL09_24055.
4) 1-(2-Carboxyphenylamino)-1-deoxy-D-ribulose 5-phosphate <=> Indoleglycerol phosphate. 1-(2-Carboxyphenylamino)-1-deoxy-D-ribulose 5-phosphate <=> Indoleglycerol phosphate + CO2 + H2O (R03508, EC 4.1.1.48). Catalysed by indole-3-glycerol phosphate synthase: trpC (HHL09_14080).
5) Indoleglycerol phosphate <=> L-Tryptophan. L-Serine + Indoleglycerol phosphate <=> L-Tryptophan + D-Glyceraldehyde 3-phosphate + H2O (R02722, EC 4.2.1.20). Catalysed by tryptophan synthase alpha chain: HHL09_02170; tryptophan synthase beta chain: trpB (HHL09_16640).

Shikimate pathway, phosphoenolpyruvate + erythrose-4P => chorismate (module M00022, partly present):
1) Phosphoenolpyruvate + D-Erythrose 4-phosphate => 2-Dehydro-3-deoxy-D-arabino-heptonate 7-phosphate. Phosphoenolpyruvate + D-Erythrose 4-phosphate + H2O <=> 2-Dehydro-3-deoxy-D-arabino-heptonate 7-phosphate + Orthophosphate (R01826, EC 2.5.1.54). Catalysed by 3-deoxy-7-phosphoheptulonate synthase: HHL09_07300, HHL09_08330.
2) 2-Dehydro-3-deoxy-D-arabino-heptonate 7-phosphate => 3-Dehydroquinate. 2-Dehydro-3-deoxy-D-arabino-heptonate 7-phosphate <=> 3-Dehydroquinate + Orthophosphate (R03083, EC 4.2.3.4). Catalysed by 3-dehydroquinate synthase: HHL09_01790, aroB (HHL09_02115).
3) 3-Dehydroquinate <=> 3-Dehydroshikimate. 3-Dehydroquinate <=> 3-Dehydroshikimate + H2O (R03084, EC 4.2.1.10). Catalysed by 3-dehydroquinate dehydratase I: HHL09_15555.
4) 3-Dehydroshikimate <=> Shikimate. Reaction R02413. No gene is listed for this step.
5) Shikimate => Shikimate 3-phosphate. ATP + Shikimate <=> ADP + Shikimate 3-phosphate (R02412, EC 2.7.1.71). Catalysed by shikimate kinase: HHL09_10070.
6) Shikimate 3-phosphate <=> 5-O-(1-Carboxyvinyl)-3-phosphoshikimate. Phosphoenolpyruvate + Shikimate 3-phosphate <=> Orthophosphate + 5-O-(1-Carboxyvinyl)-3-phosphoshikimate (R03460, EC 2.5.1.19). Catalysed by 3-phosphoshikimate 1-carboxyvinyltransferase: aroA (HHL09_01970).
7) 5-O-(1-Carboxyvinyl)-3-phosphoshikimate => Chorismate. 5-O-(1-Carboxyvinyl)-3-phosphoshikimate <=> Chorismate + Orthophosphate (R01714, EC 4.2.3.5). Catalysed by chorismate synthase: aroC (HHL09_23705).

Tyrosine biosynthesis, chorismate => HPP => tyrosine (module M00025, partly present):
1) Chorismate <=> Prephenate (R01715, EC 5.4.99.5). Catalysed by chorismate mutase / prephenate dehydratase: pheA (HHL09_01730).
2) Prephenate <=> 3-(4-Hydroxyphenyl)pyruvate. Prephenate + NAD+ <=> 3-(4-Hydroxyphenyl)pyruvate + CO2 + NADH + H+ (R01728, EC 1.3.1.12). Catalysed by prephenate dehydrogenase: HHL09_01975.
3) 3-(4-Hydroxyphenyl)pyruvate <=> L-Tyrosine. L-Tyrosine + 2-Oxoglutarate <=> 3-(4-Hydroxyphenyl)pyruvate + L-Glutamate (R00734, EC 2.6.1.1, 2.6.1.9). Catalysed by aspartate aminotransferase: HHL09_09495; histidinol-phosphate aminotransferase: HHL09_25995.

Further reactions:
* Prephenate => Phenylpyruvate. Prephenate <=> Phenylpyruvate + H2O + CO2 (R01373, EC 4.2.1.51). Catalysed by chorismate mutase / prephenate dehydratase: pheA.
* Phenylpyruvate <=> L-Phenylalanine. L-Phenylalanine + 2-Oxoglutarate <=> Phenylpyruvate + L-Glutamate (R00694, EC 2.6.1.1, 2.6.1.9). Catalysed by aspartate aminotransferase: HHL09_09495; histidinol-phosphate aminotransferase: HHL09_25995.
* L-Arogenate => L-Phenylalanine. L-Arogenate <=> L-Phenylalanine + H2O + CO2 (R00691, EC 4.2.1.51). Catalysed by chorismate mutase / prephenate dehydratase: pheA.
* Indoleglycerol phosphate <=> Indole. Indoleglycerol phosphate <=> Indole + D-Glyceraldehyde 3-phosphate (R02340, EC 4.2.1.20). Catalysed by tryptophan synthase alpha chain: HHL09_02170; tryptophan synthase beta chain: trpB.
* Indole => L-Tryptophan. L-Serine + Indole <=> L-Tryptophan + H2O (R00674, EC 4.2.1.20). Catalysed by tryptophan synthase alpha chain: HHL09_02170; tryptophan synthase beta chain: trpB.

Modules complete in this genome:
* Tryptophan biosynthesis, chorismate => tryptophan (M00023)
